MapMan bin: Solute transport > primary active transport > VHP PPase family
Species: Beta vulgaris subsp. vulgaris
Database: MapMan bin assignment (MapMan store resource 534)
Identifier: 24.1.4
Parent bin: Solute transport > primary active transport
Child terms with annotated genes: Solute transport > primary active transport > VHP PPase family > proton-translocating pyrophosphatase (VHP1) (2); Solute transport > primary active transport > VHP PPase family > proton-translocating pyrophosphatase (VHP2) (1)

Solute transport > primary active transport > VHP PPase family > proton-translocating pyrophosphatase (VHP1) (2):
bv8_193170_cnng bv9_219460_zhcs

Solute transport > primary active transport > VHP PPase family > proton-translocating pyrophosphatase (VHP2) (1):
- bv7_177860_gzfm
